# Amino acid metabolism > aspartate group amino acid biosynthesis > aspartate-derived amino acids > isoleucine > threonine reactive imine intermediate deaminase (RidA)

Organism: Arabidopsis thaliana
Source: MapMan bin assignment (MapMan store resource 532)

Genes assigned to this bin (1):
- AT3G20390 (endoribonuclease L-PSP family protein)

Identifier: 4.2.2.8.1
Parent bin: Amino acid metabolism > aspartate group amino acid biosynthesis > aspartate-derived amino acids > isoleucine
